23S rRNA modification in Rhodanobacter denitrificans 2APBS1

Genome GCF_000230695.2 (Gammaproteobacteria); 7 of 12 orthologous groups present.

- RlmE, 23S rRNA U2552 (ribose-2'-O)-methylase RlmE/FtsJ (COG0293; EC 2.1.1.166): R2APBS1_RS11120 (WP_007511227.1, 216 aa)
  uridine(2552) in 23S rRNA + S-adenosyl-L-methionine = 2'-O-methyluridine(2552) in 23S rRNA + S-adenosyl-L-homocysteine + H(+)
- RlmH, 23S rRNA pseudoU1915 N3-methylase RlmH (COG1576; EC 2.1.1.177): R2APBS1_RS05615 (WP_015447176.1, 156 aa)
  pseudouridine(1915) in 23S rRNA + S-adenosyl-L-methionine = N(3)-methylpseudouridine(1915) in 23S rRNA + S-adenosyl-L-homocysteine + H(+)
- RlmJ, 23S rRNA A2030 N6-methylase RlmJ (COG2961; EC 2.1.1.266): R2APBS1_RS06305 (WP_015447276.1, 304 aa)
  adenosine(2030) in 23S rRNA + S-adenosyl-L-methionine = N(6)-methyladenosine(2030) in 23S rRNA + S-adenosyl-L-homocysteine + H(+)
- RlmK, 23S rRNA G2069 N7-methylase RlmK or C1962 C5-methylase RlmI (COG1092; EC 2.1.1.264): R2APBS1_RS01510 (WP_015446590.1, 390 aa), R2APBS1_RS13165 (WP_015448287.1, 728 aa)
  guanosine(2069) in 23S rRNA + S-adenosyl-L-methionine = N(2)-methylguanosine(2069) in 23S rRNA + S-adenosyl-L-homocysteine + H(+)
- RlmL, 23S rRNA G2445 N2-methylase RlmL (COG0116; EC 2.1.1.173): R2APBS1_RS13165 (WP_015448287.1, 728 aa)
  guanosine(2445) in 23S rRNA + S-adenosyl-L-methionine = N(2)-methylguanosine(2445) in 23S rRNA + S-adenosyl-L-homocysteine + H(+)
- RlmN, 23S rRNA A2503 and tRNA A37 adenine C2-methylase RlmN (COG0820; EC 2.1.1.192): R2APBS1_RS08690 (WP_007508349.1, 376 aa)
  (1) adenosine(2503) in 23S rRNA + 2 reduced [2Fe-2S]-[ferredoxin] + 2 S-adenosyl-L-methionine = 2-methyladenosine(2503) in 23S rRNA + 5'-deoxyadenosine + L-methionine + 2 oxidized [2Fe-2S]-[ferredoxin] + S-adenosyl-L-homocysteine. (2) adenosine(37) in tRNA + 2 reduced [2Fe-2S]-[ferredoxin] + 2 S-adenosyl-L-methionine = 2-methyladenosine(37) in tRNA + 5'-deoxyadenosine + L-methionine + 2 oxidized [2Fe-2S]-[ferredoxin] + S-adenosyl-L-homocysteine
- RluA, 23S rRNA- or tRNA-specific pseudouridine synthase RluA (COG0564; EC 5.4.99.28;EC 5.4.99.29): R2APBS1_RS03405 (WP_015446888.1, 324 aa), R2APBS1_RS08990 (WP_015447697.1, 332 aa), R2APBS1_RS11865 (WP_007509150.1, 295 aa), R2APBS1_RS17455 (WP_015448930.1, 237 aa)
  uridine(32) in tRNA = pseudouridine(32) in tRNA; uridine(746) in 23S rRNA = pseudouridine(746) in 23S rRNA
Not found in this genome: RlmF (COG3129), RlmM (COG2933), RlhA (COG0826), MrnC (COG1939), YhaM (COG3481)
